AGORA2 Streptococcus bovis ATCC 700338: genome-scale metabolic model of Streptococcus bovis ATCC 700338 (version 2.01)
AGORA2 reconstructs the metabolism of human-associated microbes: drafts from KBase/ModelSEED refined with the DEMETER pipeline (Heinken et al. 2023, PMID 36658342).

The model has 1871 reactions, 1590 metabolites and 684 genes. Metabolites by compartment: cytosol 1142, extracellular space 448.

Subsystems (reactions, genes):
- Exchange/demand reaction: 463, 111
- Transport, extracellular: 456, 130
- Drug metabolism: 173, 3
- Glycerophospholipid metabolism: 119, 12
- Fatty acid synthesis: 76, 3
- Cell wall biosynthesis: 63, 22
- Nucleotide interconversion: 58, 30
- Glycolysis/gluconeogenesis: 30, 35
- Folate metabolism: 23, 18
- Pyrimidine synthesis: 22, 15
- Valine, leucine, and isoleucine metabolism: 20, 13
- Methionine and cysteine metabolism: 18, 20
- Peptide metabolism: 18, 2
- Starch and sucrose metabolism: 16, 10
- NAD metabolism: 15, 13
- Arginine and proline metabolism: 14, 12
- Glycine, serine, alanine, and threonine metabolism: 13, 11
- Pentose phosphate pathway: 13, 15
- Pyruvate metabolism: 12, 13
- Aminosugar metabolism: 12, 15
- Histidine metabolism: 12, 12
- Purine synthesis: 11, 10
- Vitamin B2 metabolism: 11, 10
- Phenylalanine metabolism: 11, 15
- Galactose metabolism: 10, 11
- Citric acid cycle: 10, 7
- Ubiquinone and other terpenoid-quinone biosynthesis: 10, 1
- Vitamin B6 metabolism: 9, 8
- Pentose and glucuronate interconversions: 9, 8
- CoA synthesis: 9, 8
- Thiamine metabolism: 9, 10
- Purine catabolism: 8, 8
- Terpenoid backbone biosynthesis: 8, 2
- Fructose and mannose metabolism: 8, 9
- Alanine and aspartate metabolism: 7, 9
- Vitamin B12 metabolism: 6, 0
- Glutamate metabolism: 6, 9
- Lysine metabolism: 5, 6
- Urea cycle: 5, 4
- Squalene and cholesterol synthesis: 5, 5
- Butanoate metabolism: 4, 7
- Nucleotide salvage pathway: 4, 4
- Glutathione metabolism: 4, 4
- Pyrimidine catabolism: 4, 5
- Plant polysaccharide degradation: 4, 6
- Bile acid metabolism: 4, 1
- Biotin metabolism: 3, 5
- Tetrahydrobiopterin metabolism: 3, 3
- Cholesterol metabolism: 3, 2
- Inositol phosphate metabolism: 3, 1
- Propanoate metabolism: 3, 3
- Tyrosine metabolism: 3, 7
- Unassigned: 3, 2
- Benzoate degradation: 2, 3
- Fatty acid oxidation: 2, 3
- Reactions with no subsystem: 2, 5
- Nucleotide sugar metabolism: 2, 2
- Lipopolysaccharide biosynthesis: 2, 2
- ROS detoxification: 2, 2
- Tryptophan metabolism: 1, 1
- Ascorbate and aldarate metabolism: 1, 1
- Beta-alanine metabolism: 1, 1
- Aminobenzoate degradation: 1, 1
- Heme synthesis: 1, 1
- tRNA Charging: 1, 1
- Miscellaneous: 1, 1
- Glyoxylate and dicarboxylate metabolism: 1, 1
- Oxidative phosphorylation: 1, 2
- Lipoate metabolism: 1, 1
- Sulfur metabolism: 1, 2